# RNA biosynthesis > RNA polymerase II-dependent transcription > transcription co-activation > MEDIATOR complex > middle module > component MED7

Organism: Helianthus annuus
Source: MapMan bin assignment (PLAZA 5.0)

Genes assigned to this bin (2):
- HanXRQChr01g0024771
- HanXRQChr03g0090511

Identifier: 15.3.4.4.2.2
Parent bin: RNA biosynthesis > RNA polymerase II-dependent transcription > transcription co-activation > MEDIATOR complex > middle module
